# Protein modification > S-nitrosylation > S-nitrosoglutathione reductase (GSNOR)

Organism: Triticum aestivum
Source: MapMan bin assignment (PLAZA 5.0)

Genes assigned to this bin (3):
- LOC123128958 (alcohol dehydrogenase class-3)
- LOC123139708 (alcohol dehydrogenase class-3)
- LOC123146121 (alcohol dehydrogenase class-3)

Identifier: 18.7.1
Parent bin: Protein modification > S-nitrosylation
